# Purine metabolism - Solidesulfovibrio magneticus
KEGG pathway dma00230
Organism: Solidesulfovibrio magneticus (Prokaryotes > Bacteria > Thermodesulfobacteriota > Solidesulfovibrio)
Projected from a reference pathway through KEGG orthologs, so not all of it need apply to this organism.
Class: Metabolism > Nucleotide metabolism

## Guanine ribonucleotide biosynthesis, IMP => GDP,GTP (module M00050, complete in this genome)
1. IMP => Xanthosine 5'-phosphate. IMP + NAD+ + H2O <=> Xanthosine 5'-phosphate + NADH + H+ (R01130, EC 1.1.1.205). Catalysed by IMP dehydrogenase: guaB (DMR_22400).
2. Xanthosine 5'-phosphate => GMP. ATP + Xanthosine 5'-phosphate + Ammonia <=> AMP + Diphosphate + GMP (R01230, EC 6.3.5.2). Catalysed by GMP synthase (glutamine-hydrolysing): guaA (DMR_22390). Alternatively: ATP + Xanthosine 5'-phosphate + L-Glutamine + H2O <=> AMP + Diphosphate + GMP + L-Glutamate (R01231, EC 6.3.5.2). Catalysed by GMP synthase (glutamine-hydrolysing): guaA.
3. GMP <=> GDP. ATP + GMP <=> ADP + GDP (R00332, EC 2.7.4.8). Catalysed by guanylate kinase: gmk (DMR_32860).
4. GDP <=> GTP. ATP + GDP <=> ADP + GTP (R00330, EC 2.7.4.6). Catalysed by nucleoside-diphosphate kinase: ndk (DMR_17070).

## Adenine ribonucleotide biosynthesis, IMP => ADP,ATP (module M00049, complete in this genome)
1. IMP => N6-(1,2-Dicarboxyethyl)-AMP. GTP + IMP + L-Aspartate <=> GDP + Orthophosphate + N6-(1,2-Dicarboxyethyl)-AMP (R01135, EC 6.3.4.4). Catalysed by adenylosuccinate synthase: purA (DMR_03250).
2. N6-(1,2-Dicarboxyethyl)-AMP => AMP. N6-(1,2-Dicarboxyethyl)-AMP <=> Fumarate + AMP (R01083, EC 4.3.2.2). Catalysed by adenylosuccinate lyase: purB (DMR_46260).
3. AMP <=> ADP. ATP + AMP <=> 2 ADP (R00127, EC 2.7.4.3). Catalysed by adenylate kinase: adk (DMR_16390).
4. ADP <=> ATP. ATP + NDP <=> ADP + Nucleoside triphosphate (R00331, EC 2.7.4.6). Catalysed by nucleoside-diphosphate kinase: ndk.

## De novo purine biosynthesis, PRPP + glutamine => IMP (module M00048, partly present)
1. 5-Phospho-alpha-D-ribose 1-diphosphate + L-Glutamine => 5-Phosphoribosylamine. 5-Phosphoribosylamine + Diphosphate + L-Glutamate <=> L-Glutamine + 5-Phospho-alpha-D-ribose 1-diphosphate + H2O (R01072, EC 2.4.2.14). Catalysed by amidophosphoribosyltransferase: purF (DMR_22150).
2. 5-Phosphoribosylamine => 5'-Phosphoribosylglycinamide. ATP + 5-Phosphoribosylamine + Glycine <=> ADP + Orthophosphate + 5'-Phosphoribosylglycinamide (R04144, EC 6.3.4.13). Catalysed by phosphoribosylamine---glycine ligase: purD (DMR_16750).
3. 5'-Phosphoribosylglycinamide => 5'-Phosphoribosyl-N-formylglycinamide. 10-Formyltetrahydrofolate + 5'-Phosphoribosylglycinamide <=> Tetrahydrofolate + 5'-Phosphoribosyl-N-formylglycinamide (R04325, EC 2.1.2.2). Catalysed by phosphoribosylglycinamide formyltransferase 1: purN (DMR_44060). Alternatively: Formate + ATP + 5'-Phosphoribosylglycinamide <=> ADP + Orthophosphate + 5'-Phosphoribosyl-N-formylglycinamide (R06974, EC 6.3.1.21). Catalysed by phosphoribosylglycinamide formyltransferase 2: purT (DMR_37500).
4. 5'-Phosphoribosyl-N-formylglycinamide => 2-(Formamido)-N1-(5'-phosphoribosyl)acetamidine. ATP + 5'-Phosphoribosyl-N-formylglycinamide + L-Glutamine + H2O <=> ADP + Orthophosphate + 2-(Formamido)-N1-(5'-phosphoribosyl)acetamidine + L-Glutamate (R04463, EC 6.3.5.3). Catalysed by phosphoribosylformylglycinamidine synthase subunit PurQ / glutaminase: purQ (DMR_25900); phosphoribosylformylglycinamidine synthase subunit PurSL: purL (DMR_35830).
5. 2-(Formamido)-N1-(5'-phosphoribosyl)acetamidine => Aminoimidazole ribotide. ATP + 2-(Formamido)-N1-(5'-phosphoribosyl)acetamidine <=> ADP + Orthophosphate + Aminoimidazole ribotide (R04208, EC 6.3.3.1). Catalysed by phosphoribosylformylglycinamidine cyclo-ligase: purM (DMR_15320).
6. Aminoimidazole ribotide => 5-Carboxyamino-1-(5-phospho-D-ribosyl)imidazole. Reaction R07404. No gene is listed for this step.
7. 5-Carboxyamino-1-(5-phospho-D-ribosyl)imidazole <=> 1-(5-Phospho-D-ribosyl)-5-amino-4-imidazolecarboxylate (R07405, EC 5.4.99.18). Catalysed by 5-(carboxyamino)imidazole ribonucleotide mutase: purE (DMR_16740).
8. 1-(5-Phospho-D-ribosyl)-5-amino-4-imidazolecarboxylate <=> 1-(5'-Phosphoribosyl)-5-amino-4-(N-succinocarboxamide)-imidazole. ATP + 1-(5-Phospho-D-ribosyl)-5-amino-4-imidazolecarboxylate + L-Aspartate <=> ADP + Orthophosphate + 1-(5'-Phosphoribosyl)-5-amino-4-(N-succinocarboxamide)-imidazole (R04591, EC 6.3.2.6). Catalysed by phosphoribosylaminoimidazole-succinocarboxamide synthase: purC (DMR_22050).
9. 1-(5'-Phosphoribosyl)-5-amino-4-(N-succinocarboxamide)-imidazole <=> 1-(5'-Phosphoribosyl)-5-amino-4-imidazolecarboxamide. 1-(5'-Phosphoribosyl)-5-amino-4-(N-succinocarboxamide)-imidazole <=> Fumarate + 1-(5'-Phosphoribosyl)-5-amino-4-imidazolecarboxamide (R04559, EC 4.3.2.2). Catalysed by adenylosuccinate lyase: purB.
10. 1-(5'-Phosphoribosyl)-5-amino-4-imidazolecarboxamide => 1-(5'-Phosphoribosyl)-5-formamido-4-imidazolecarboxamide. 10-Formyltetrahydrofolate + 1-(5'-Phosphoribosyl)-5-amino-4-imidazolecarboxamide <=> Tetrahydrofolate + 1-(5'-Phosphoribosyl)-5-formamido-4-imidazolecarboxamide (R04560, EC 2.1.2.3). Catalysed by phosphoribosylaminoimidazolecarboxamide formyltransferase / IMP cyclohydrolase: purH (DMR_03270).
11. 1-(5'-Phosphoribosyl)-5-formamido-4-imidazolecarboxamide <=> IMP. IMP + H2O <=> 1-(5'-Phosphoribosyl)-5-formamido-4-imidazolecarboxamide (R01127, EC 3.5.4.10). Catalysed by phosphoribosylaminoimidazolecarboxamide formyltransferase / IMP cyclohydrolase: purH.

## Adenine ribonucleotide degradation, AMP => Urate (module M00958, partly present)
1. AMP => IMP. Reaction R00181. No gene is listed for this step.
2. IMP => Inosine. IMP + H2O <=> Inosine + Orthophosphate (R01126, EC 3.1.3.5). Catalysed by 5'/3'-nucleotidase: surE (DMR_39830); 5'-nucleotidase / UDP-sugar diphosphatase: DMR_43690.
3. From the substrate of step 1: AMP => Adenosine. AMP + H2O <=> Adenosine + Orthophosphate (R00183, EC 3.1.3.5). Catalysed by 5'/3'-nucleotidase: surE; 5'-nucleotidase / UDP-sugar diphosphatase: DMR_43690.
4. Adenosine => Inosine. Adenosine + H2O <=> Inosine + Ammonia (R01560, EC 3.5.4.4). Catalysed by purine-nucleoside/S-methyl-5'-thioadenosine phosphorylase / adenosine deaminase: DMR_23220.
5. Inosine <=> Hypoxanthine. Inosine + Orthophosphate <=> Hypoxanthine + alpha-D-Ribose 1-phosphate (R01863, EC 2.4.2.1). Catalysed by purine-nucleoside phosphorylase: punA (DMR_12660); purine-nucleoside/S-methyl-5'-thioadenosine phosphorylase / adenosine deaminase: DMR_23220.
6. Hypoxanthine => Xanthine. Hypoxanthine + NAD+ + H2O <=> Xanthine + NADH + H+ (R01768, EC 1.17.1.4). Catalysed by xanthine dehydrogenase FAD-binding subunit: xdhB (DMR_19360).
7. Xanthine => Urate. Xanthine + NAD+ + H2O <=> Urate + NADH + H+ (R02103, EC 1.17.1.4). Catalysed by xanthine dehydrogenase FAD-binding subunit: xdhB.

## Deoxyribonucleotide biosynthesis, ADP/GDP/CDP/UDP => dATP/dGTP/dCTP/dUTP (module M00053, partly present)
1. ADP => dADP. dADP + Thioredoxin disulfide + H2O <=> Thioredoxin + ADP (R02017, EC 1.17.4.1). Catalysed by ribonucleoside-diphosphate reductase alpha chain: nrdE (DMR_44640).
2. dADP <=> dATP. ATP + dADP <=> ADP + dATP (R01137, EC 2.7.4.6). Catalysed by nucleoside-diphosphate kinase: ndk.
3. New starting compound: GDP => dGDP. dGDP + Thioredoxin disulfide + H2O <=> GDP + Thioredoxin (R02019, EC 1.17.4.1). Catalysed by ribonucleoside-diphosphate reductase alpha chain: nrdE.
4. dGDP <=> dGTP. ATP + dGDP <=> ADP + dGTP (R01857, EC 2.7.4.6). Catalysed by nucleoside-diphosphate kinase: ndk.
5. New starting compound: CDP => dCDP. dCDP + Thioredoxin disulfide + H2O <=> Thioredoxin + CDP (R02024, EC 1.17.4.1). Catalysed by ribonucleoside-diphosphate reductase alpha chain: nrdE.
6. dCDP => dCTP. ATP + dCDP <=> ADP + dCTP (R02326, EC 2.7.4.6). Catalysed by nucleoside-diphosphate kinase: ndk.
7. New starting compound: UDP => dUDP. dUDP + Thioredoxin disulfide + H2O <=> Thioredoxin + UDP (R02018, EC 1.17.4.1). Catalysed by ribonucleoside-diphosphate reductase alpha chain: nrdE.
8. dUDP => dUTP. ATP + dUDP <=> ADP + dUTP (R02331, EC 2.7.4.6). Catalysed by nucleoside-diphosphate kinase: ndk.

## Guanine ribonucleotide degradation, GMP => Urate (module M00959, partly present)
1. GMP => Guanosine. GMP + H2O <=> Guanosine + Orthophosphate (R01227, EC 3.1.3.5). Catalysed by 5'/3'-nucleotidase: surE; 5'-nucleotidase / UDP-sugar diphosphatase: DMR_43690.
2. Guanosine <=> Guanine. Guanosine + Orthophosphate <=> Guanine + alpha-D-Ribose 1-phosphate (R02147, EC 2.4.2.1). Catalysed by purine-nucleoside phosphorylase: punA; purine-nucleoside/S-methyl-5'-thioadenosine phosphorylase / adenosine deaminase: DMR_23220.
3. Guanine => Xanthine. Guanine + H2O <=> Xanthine + Ammonia (R01676, EC 3.5.4.3). Catalysed by guanine deaminase: guaD (DMR_15390).
4. Xanthine => Urate. Reaction R02103 (xdhB), as in step 7 of module M00958.

## Further reactions
- D-Ribose 5-phosphate => 5-Phospho-alpha-D-ribose 1-diphosphate. ATP + D-Ribose 5-phosphate <=> AMP + 5-Phospho-alpha-D-ribose 1-diphosphate (R01049, EC 2.7.6.1). Catalysed by ribose-phosphate pyrophosphokinase: prs (DMR_29430).
- 1-(5'-Phosphoribosyl)-5-amino-4-imidazolecarboxamide <=> 5-Amino-4-imidazolecarboxyamide. 1-(5'-Phosphoribosyl)-5-amino-4-imidazolecarboxamide + Diphosphate <=> 5-Amino-4-imidazolecarboxyamide + 5-Phospho-alpha-D-ribose 1-diphosphate (R04378, EC 2.4.2.7). Catalysed by adenine phosphoribosyltransferase: apt (DMR_26010).
- Adenine => Hypoxanthine. Adenine + H2O <=> Hypoxanthine + Ammonia (R01244, EC 3.5.4.2). Catalysed by adenine deaminase: ade (DMR_21960).
- Hypoxanthine => IMP. IMP + Diphosphate <=> Hypoxanthine + 5-Phospho-alpha-D-ribose 1-diphosphate (R01132, EC 2.4.2.8). Catalysed by hypoxanthine phosphoribosyltransferase: hpt (DMR_21160).
- Adenine <=> Deoxyadenosine. Deoxyadenosine + Orthophosphate <=> Adenine + 2-Deoxy-D-ribose 1-phosphate (R02557, EC 2.4.2.1). Catalysed by purine-nucleoside phosphorylase: punA.
- dAMP <=> dADP. ATP + dAMP <=> ADP + dADP (R01547, EC 2.7.4.3). Catalysed by adenylate kinase: adk.
- dAMP <=> Deoxyadenosine. dAMP + H2O <=> Deoxyadenosine + Orthophosphate (R02088, EC 3.1.3.5). Catalysed by 5'/3'-nucleotidase: surE; 5'-nucleotidase / UDP-sugar diphosphatase: DMR_43690.
- Deoxyinosine <=> Hypoxanthine. Deoxyinosine + Orthophosphate <=> Hypoxanthine + 2-Deoxy-D-ribose 1-phosphate (R02748, EC 2.4.2.1). Catalysed by purine-nucleoside phosphorylase: punA.
- AMP <=> Adenine. AMP + Diphosphate <=> Adenine + 5-Phospho-alpha-D-ribose 1-diphosphate (R00190, EC 2.4.2.7). Catalysed by adenine phosphoribosyltransferase: apt.
- Adenosine <=> AMP. ATP + Adenosine <=> ADP + AMP (R00185, EC 2.7.1.20). Catalysed by adenosine kinase: DMR_18910.
- Adenosine <=> Adenine. Adenosine + Orthophosphate <=> Adenine + alpha-D-Ribose 1-phosphate (R01561, EC 2.4.2.1). Catalysed by purine-nucleoside phosphorylase: punA; purine-nucleoside/S-methyl-5'-thioadenosine phosphorylase / adenosine deaminase: DMR_23220.
- Xanthine => Xanthosine 5'-phosphate. Xanthosine 5'-phosphate + Diphosphate <=> Xanthine + 5-Phospho-alpha-D-ribose 1-diphosphate (R02142, EC 2.4.2.8). Catalysed by hypoxanthine phosphoribosyltransferase: hpt.
- Xanthosine 5'-phosphate => Xanthosine. Xanthosine 5'-phosphate + H2O <=> Xanthosine + Orthophosphate (R02719, EC 3.1.3.5). Catalysed by 5'/3'-nucleotidase: surE; 5'-nucleotidase / UDP-sugar diphosphatase: DMR_43690.
- Xanthosine <=> Xanthine. Xanthosine + Orthophosphate <=> Xanthine + alpha-D-Ribose 1-phosphate (R02297, EC 2.4.2.1). Catalysed by purine-nucleoside phosphorylase: punA.
- ADP => P1,P4-Bis(5'-adenosyl)tetraphosphate. ADP + ATP <=> Orthophosphate + P1,P4-Bis(5'-adenosyl)tetraphosphate (R00126, EC 2.7.7.53). Catalysed by ATP adenylyltransferase: DMR_21320, DMR_24830.
- ATP => AMP. ATP + H2O <=> AMP + Diphosphate (R00087, EC 3.6.1.9). Catalysed by nucleoside triphosphate diphosphatase: mazG (DMR_05590).
- ATP => 3',5'-Cyclic AMP. ATP <=> 3',5'-Cyclic AMP + Diphosphate (R00089, EC 4.6.1.1). Catalysed by adenylate cyclase: DMR_17700, DMR_40230; adenylate cyclase, class 1: DMR_25360; adenylate cyclase, class 2: cyaB (DMR_14050), cyaB (DMR_23740).
- ATP => dATP. ATP + Formate <=> dATP + CO2 + H2O (R11634, EC 1.1.98.6). Catalysed by ribonucleoside-triphosphate reductase (formate): nrdD (DMR_44320), nrdD (DMR_44720).
- Guanine => GMP. GMP + Diphosphate <=> Guanine + 5-Phospho-alpha-D-ribose 1-diphosphate (R01229, EC 2.4.2.8). Catalysed by hypoxanthine phosphoribosyltransferase: hpt.
- dGTP => dGMP. dGTP + H2O <=> dGMP + Diphosphate (R01855, EC 3.6.1.-). Catalysed by XTP/dITP diphosphohydrolase: DMR_43210.
- dGMP <=> Deoxyguanosine. dGMP + H2O <=> Deoxyguanosine + Orthophosphate (R01968, EC 3.1.3.5). Catalysed by 5'/3'-nucleotidase: surE; 5'-nucleotidase / UDP-sugar diphosphatase: DMR_43690.
- dGMP <=> dGDP. ATP + dGMP <=> ADP + dGDP (R02090, EC 2.7.4.8). Catalysed by guanylate kinase: gmk.
- N6-Succino-2-amino-2'-deoxyadenylate => dZMP. N6-Succino-2-amino-2'-deoxyadenylate <=> dZMP + Fumarate (R12851, EC 4.3.2.2). Catalysed by adenylosuccinate lyase: purB.
- dZMP => dZDP. dZMP + ATP <=> dZDP + ADP (R12852, EC 2.7.4.8). Catalysed by guanylate kinase: gmk.
- dZDP => dZTP. dZDP + ATP <=> dZTP + ADP (R12853, EC 2.7.4.6). Catalysed by nucleoside-diphosphate kinase: ndk.
- Deoxyguanosine <=> Guanine. Deoxyguanosine + Orthophosphate <=> Guanine + 2-Deoxy-D-ribose 1-phosphate (R01969, EC 2.4.2.1). Catalysed by purine-nucleoside phosphorylase: punA.
- GTP => GMP. GTP + H2O <=> GMP + Diphosphate (R00426, EC 3.6.1.9). Catalysed by nucleoside triphosphate diphosphatase: mazG.
- GTP => Guanosine 3'-diphosphate 5'-triphosphate. ATP + GTP <=> AMP + Guanosine 3'-diphosphate 5'-triphosphate (R00429, EC 2.7.6.5). Catalysed by GTP diphosphokinase / guanosine-3',5'-bis(diphosphate) 3'-diphosphatase: relA (DMR_35950).
- Guanosine 3',5'-bis(diphosphate) <=> GDP. Guanosine 3',5'-bis(diphosphate) + H2O <=> GDP + Diphosphate (R00336, EC 3.1.7.2). Catalysed by GTP diphosphokinase / guanosine-3',5'-bis(diphosphate) 3'-diphosphatase: relA.
- GTP => 3',5'-Cyclic GMP. GTP <=> 3',5'-Cyclic GMP + Diphosphate (R00434, EC 4.6.1.1). Catalysed by adenylate cyclase: DMR_17700, DMR_40230; adenylate cyclase, class 1: DMR_25360; adenylate cyclase, class 2: cyaB.
- GTP => dGTP. GTP + Formate <=> dGTP + CO2 + H2O (R11633, EC 1.1.98.6). Catalysed by ribonucleoside-triphosphate reductase (formate): nrdD.
- IDP <=> ITP. ATP + IDP <=> ADP + ITP (R00722, EC 2.7.4.6). Catalysed by nucleoside-diphosphate kinase: ndk.
- ITP => IMP. ITP + H2O <=> IMP + Diphosphate (R00720, EC 3.6.1.66). Catalysed by XTP/dITP diphosphohydrolase: DMR_43210; nucleoside triphosphate diphosphatase: mazG.
- alpha-D-Ribose 1-phosphate <=> D-Ribose 5-phosphate (R01057, EC 5.4.2.2). Catalysed by phosphoglucomutase: pgm (DMR_25390); phosphomannomutase / phosphoglucomutase: DMR_27100.
- XTP => Xanthosine 5'-phosphate. XTP + H2O <=> Xanthosine 5'-phosphate + Diphosphate (R02720, EC 3.6.1.66). Catalysed by XTP/dITP diphosphohydrolase: DMR_43210.
- dIDP <=> dITP. ATP + dIDP <=> ADP + dITP (R03530, EC 2.7.4.6). Catalysed by nucleoside-diphosphate kinase: ndk.
- dITP => 2'-Deoxyinosine 5'-phosphate. dITP + H2O <=> 2'-Deoxyinosine 5'-phosphate + Diphosphate (R03531, EC 3.6.1.66). Catalysed by XTP/dITP diphosphohydrolase: DMR_43210.
- 2',3'-Cyclic AMP => 3'-AMP. 2',3'-Cyclic AMP + H2O <=> 3'-AMP (R03537, EC 3.1.4.16). Catalysed by 2',3'-cyclic-nucleotide 2'-phosphodiesterase: DMR_04890.
- 3'-AMP => Adenosine. 3'-AMP + H2O <=> Adenosine + Orthophosphate (R01562, EC 3.1.3.6). Catalysed by 5'/3'-nucleotidase: surE.
- 2',3'-Cyclic GMP => Guanosine 3'-phosphate. 2',3'-Cyclic GMP + H2O <=> Guanosine 3'-phosphate (R05135, EC 3.1.4.16). Catalysed by 2',3'-cyclic-nucleotide 2'-phosphodiesterase: DMR_04890.
- Guanosine 3'-phosphate => Guanosine. Guanosine 3'-phosphate + H2O <=> Guanosine + Orthophosphate (R02148, EC 3.1.3.6). Catalysed by 5'/3'-nucleotidase: surE.
- Sulfate => Adenylyl sulfate. ATP + Sulfate <=> Diphosphate + Adenylyl sulfate (R00529, EC 2.7.7.4). Catalysed by sulfate adenylyltransferase: DMR_02810, DMR_39470.
- Adenylyl sulfate => 3'-Phosphoadenylyl sulfate. ATP + Adenylyl sulfate <=> ADP + 3'-Phosphoadenylyl sulfate (R00509, EC 2.7.1.25). Catalysed by adenylylsulfate kinase: DMR_17280.
- Adenylyl sulfate => P1,P4-Bis(5'-adenosyl)tetraphosphate. Adenylyl sulfate + ATP <=> Sulfate + P1,P4-Bis(5'-adenosyl)tetraphosphate (R01618, EC 2.7.7.53). Catalysed by ATP adenylyltransferase: DMR_21320, DMR_24830.

## Modules complete in this genome
- Adenine ribonucleotide biosynthesis, IMP => ADP,ATP (M00049)
- Guanine ribonucleotide biosynthesis, IMP => GDP,GTP (M00050)
- PRPP biosynthesis, ribose-5P => PRPP (M00005)
